Organism: Panicum virgatum
Source: SwitchgrassCyc enzyme list, placed on PMN pathways by enzyme name (computationally predicted pathway/genome database)

Reaction steps:
1. formate + CTP + H+ => dCTP + CO2 + H2O (EC 1.1.98.6)
   no enzyme is linked to this step in the database
2. H+ + H2O + dCTP => ammonium + dUTP (EC 3.5.4.13)
   no enzyme is linked to this step in the database
3. formate + UTP + H+ => dUTP + CO2 + H2O (EC 1.1.98.6)
   no enzyme is linked to this step in the database
4. dUTP + H2O => H+ + dUMP + diphosphate (EC 3.6.1.23, 3.6.1.9)
   enzyme: dUTP diphosphatase, encoded by Pavir.9KG061700, Pavir.5KG240507, Pavir.9NG169100
   follows step 2
5. a 5,10-methylenetetrahydrofolate + dUMP => dTMP + a 7,8-dihydrofolate (EC 2.1.1.45)
   enzyme: thymidylate synthase, encoded by Pavir.4NG212084, Pavir.8KG277100, Pavir.8NG251400
6. ATP + dTMP => ADP + dTDP (EC 2.7.4.12, 2.7.4.13, 2.7.4.9)
   enzyme: dTMP kinase, encoded by Pavir.9NG124800, Pavir.2KG559300, Pavir.5NG346200, Pavir.3NG248591, Pavir.3KG220454, Pavir.2NG650100
7. ATP + dTDP => ADP + dTTP (EC 2.7.4.6)
   no enzyme is linked to this step in the database
8. CDP + a reduced NrdH glutaredoxin-like protein => dCDP + an oxidized NrdH glutaredoxin-like protein + H2O (EC 1.17.4.1)
   no enzyme is linked to this step in the database
   follows step 12
9. UDP + a reduced NrdH glutaredoxin-like protein => dUDP + an oxidized NrdH glutaredoxin-like protein + H2O (EC 1.17.4.1)
   no enzyme is linked to this step in the database
10. UDP + a reduced thioredoxin => dUDP + an oxidized thioredoxin + H2O (EC 1.17.4.1)
   enzyme: ribonucleoside-diphosphate reductase, encoded by Pavir.7KG224900, Pavir.4KG059900, Pavir.4KG187000, Pavir.2KG365310, Pavir.1NG501100, Pavir.9KG413775, Pavir.9KG344932, Pavir.1KG524300, Pavir.7NG217817, Pavir.7NG293034, Pavir.5KG386414, Pavir.5KG386421, Pavir.4NG065083, Pavir.4NG114600
11. ATP + dUDP => ADP + dUTP (EC 2.7.4.6)
   no enzyme is linked to this step in the database
12. H2O + CTP => H+ + phosphate + CDP (EC 3.6.1.15)
   no enzyme is linked to this step in the database
13. CDP + a reduced thioredoxin => dCDP + an oxidized thioredoxin + H2O (EC 1.17.4.1)
   enzyme: ribonucleoside-diphosphate reductase, encoded by Pavir.7KG224900, Pavir.4KG059900, Pavir.4KG187000, Pavir.2KG365310, Pavir.1NG501100, Pavir.9KG413775, Pavir.9KG344932, Pavir.1KG524300, Pavir.7NG217817, Pavir.7NG293034, Pavir.5KG386414, Pavir.5KG386421, Pavir.4NG065083, Pavir.4NG114600
14. ATP + dCDP => ADP + dCTP (EC 2.7.4.6)
   no enzyme is linked to this step in the database

Genes (26): Pavir.9KG061700, Pavir.5KG240507, Pavir.9NG169100, Pavir.4NG212084, Pavir.8KG277100, Pavir.8NG251400, Pavir.9NG124800, Pavir.2KG559300, Pavir.5NG346200, Pavir.3NG248591, Pavir.3KG220454, Pavir.2NG650100, Pavir.7KG224900, Pavir.4KG059900, Pavir.4KG187000, Pavir.2KG365310, Pavir.1NG501100, Pavir.9KG413775, Pavir.9KG344932, Pavir.1KG524300, Pavir.7NG217817, Pavir.7NG293034, Pavir.5KG386414, Pavir.5KG386421, Pavir.4NG065083, Pavir.4NG114600

This is the pathway superpathway of pyrimidine deoxyribonucleotides de novo biosynthesis (E. coli)

Identifier: PWY0-166
Pathway class: Pyrimidine Deoxyribonucleotide De Novo Biosynthesis
Sub-pathways: pyrimidine deoxyribonucleotides de novo biosynthesis II; pyrimidine deoxyribonucleotides de novo biosynthesis I
Evidence in the reference record: experimental

Summary (from the reference record of this pathway):
General background: The de novo biosynthesis of pyrimidine deoxyribonucleotides concerns the conversion and interconversion of the pyrimidine ribonucleotides, i.e. UDP and CDP (compare pyrimidine ribonucleotides interconversion) to their various deoxy derivatives. Pyrimidine deoxyribonucleotides are building stones of the DNA and are involved in many other cellular processes considered of vital importance for plant growth and development [PMID 16669783] [PMID 14977572]. About the pathway: Many of the enzymes involved in this pathway have not yet been characterized in Arabidopsis thaliana or in other plants in general. Insofar the pathway as a whole is not fully supported by the scientific literature. Some of the enzymes such as nucleoside-diphosphate kinases (NDK's) contributing to the depicted pathway may overlap functionally with other similar pathways. The AtNDK-2 participating in the modification of pyrimidine and purine nucleotides [PMID 12506203] [PMID 15465053] has been identified and characterized in Arabidopsis thaliana, however, the full biochemical scope in terms of suitable substrates and involvement in other biosyntheses still awaits further research. It has already been shown that NDK's influence phytochrome mediated growth and developmental processes [PMID 15561724], interact with mitogen-activated protein kinases (MAPKs) to mitigate environmental stress caused by reactive oxygen species (ROS) [PMID 12506203] and are involved in auxin-regulated processes [PMID 15927941]. The bi-functional dihydrofolat reductase (DHFR)/thymidylate synthase (TS) involved in the interconversion of dUMP and dTMP pyrimidines has been identified in Arabidopsis however its biochemically characterization remains to be carried out [PMID 8374616]. One of the enzymes committed to catalyze the first steps in this pathway, the interconversion of pyrimidines such as UDP and CDP to their deoxygenated form, i.e. ribonucleotide reductase (RNR - EC 1.17.4.1) has been found to form a heterodimer consisting of two R1 (large subunit) and two R2 (small subunit) components. The large subunit of RNR is encoded by a single gene in Arabidopsis [PMID 7821432] whereas the small subunit of RNR is encoded by a small gene family of three genes [PMID 16399800]. Both subunits have been isolated and characterized [PMID 17346262] and their molecular function to express ribonucleotide reductase activity demonstrated as a protein complex [PMID 10542051].
